Pathway: Folate transport and metabolism - Bacteriovorax stolpii
KEGG pathway bsto04981
Organism: Bacteriovorax stolpii (Prokaryotes > Bacteria > Bdellovibrionota > Bacteriovorax)
Derived from the reference map by orthology, which does not show that the pathway is active here.
Class: Organismal Systems > Digestive system

Genes
- C0V70_17260: 5-formyltetrahydrofolate cyclo-ligase [K01934; EC 6.3.3.2]
- C0V70_09240: dihydrofolate reductase [K00287; EC 1.5.1.3]
- glyA (C0V70_14780): serine hydroxymethyltransferase [K00600; EC 2.1.2.1]
- C0V70_09235: thymidylate synthase [K00560; EC 2.1.1.45]
- C0V70_01540: methionine synthase [K00548; EC 2.1.1.13]
